# Folate biosynthesis - Coprococcus eutactus
KEGG pathway cev00790
Organism: Coprococcus eutactus (Prokaryotes > Bacteria > Clostridia > Coprococcus)
Projected from a reference pathway through KEGG orthologs, so not all of it need apply to this organism.
Class: Metabolism > Metabolism of cofactors and vitamins

PreQ1 biosynthesis, GTP => 7-Aminomethyl-7-deazaguanine (module M00988, complete in this genome):
Step 1: GTP => Formamidopyrimidine nucleoside triphosphate. GTP + H2O <=> Formamidopyrimidine nucleoside triphosphate (R00428, EC 3.5.4.16). Catalysed by GTP cyclohydrolase IA: folE (LK421_03140).
Step 2: Formamidopyrimidine nucleoside triphosphate => 2,5-Diaminopyrimidine nucleoside triphosphate. Formamidopyrimidine nucleoside triphosphate + H2O <=> 2,5-Diaminopyrimidine nucleoside triphosphate + Formate (R05046, EC 3.5.4.16). Catalysed by GTP cyclohydrolase IA: folE.
Step 3: 2,5-Diaminopyrimidine nucleoside triphosphate <=> 2,5-Diamino-6-(5'-triphosphoryl-3',4'-trihydroxy-2'-oxopentyl)-amino-4-oxopyrimidine (R05048, EC 3.5.4.16). Catalysed by GTP cyclohydrolase IA: folE.
Step 4: 2,5-Diamino-6-(5'-triphosphoryl-3',4'-trihydroxy-2'-oxopentyl)-amino-4-oxopyrimidine => 7,8-Dihydroneopterin 3'-triphosphate. 7,8-Dihydroneopterin 3'-triphosphate + H2O <=> 2,5-Diamino-6-(5'-triphosphoryl-3',4'-trihydroxy-2'-oxopentyl)-amino-4-oxopyrimidine (R04639, EC 3.5.4.16). Catalysed by GTP cyclohydrolase IA: folE.
Step 5: 7,8-Dihydroneopterin 3'-triphosphate => 6-Carboxy-5,6,7,8-tetrahydropterin. 7,8-Dihydroneopterin 3'-triphosphate + H2O <=> 6-Carboxy-5,6,7,8-tetrahydropterin + Acetaldehyde + Triphosphate (R09959, EC 4.1.2.50). Catalysed by 6-pyruvoyltetrahydropterin/6-carboxytetrahydropterin synthase: queD (LK421_03150), LK421_13225.
Step 6: 6-Carboxy-5,6,7,8-tetrahydropterin => 7-Carboxy-7-carbaguanine. 6-Carboxy-5,6,7,8-tetrahydropterin <=> 7-Carboxy-7-carbaguanine + Ammonia (R10002, EC 4.3.99.3). Catalysed by 7-carboxy-7-deazaguanine synthase: queE (LK421_03145).
Step 7: 7-Carboxy-7-carbaguanine => 7-Cyano-7-carbaguanine. 2 ATP + Ammonia + 7-Carboxy-7-carbaguanine <=> 2 AMP + 2 Diphosphate + 7-Cyano-7-carbaguanine (R09978, EC 6.3.4.20). Catalysed by 7-cyano-7-deazaguanine synthase: queC (LK421_03135).
Step 8: 7-Cyano-7-carbaguanine => 7-Aminomethyl-7-carbaguanine. 7-Aminomethyl-7-carbaguanine + 2 NADP+ <=> 7-Cyano-7-carbaguanine + 2 NADPH + 2 H+ (R07605, EC 1.7.1.13). Catalysed by 7-cyano-7-deazaguanine reductase: queF (LK421_02235).

Tetrahydrofolate biosynthesis, GTP => THF (module M00126, partly present):
Step 1: GTP => Formamidopyrimidine nucleoside triphosphate. Reaction R00428 (folE), as in step 1 of module M00988.
Step 2: Formamidopyrimidine nucleoside triphosphate => 2,5-Diaminopyrimidine nucleoside triphosphate. Reaction R05046 (folE), as in step 2 of module M00988.
Step 3: 2,5-Diaminopyrimidine nucleoside triphosphate => 2,5-Diamino-6-(5'-triphosphoryl-3',4'-trihydroxy-2'-oxopentyl)-amino-4-oxopyrimidine. Reaction R05048 (folE), as in step 3 of module M00988.
Step 4: 2,5-Diamino-6-(5'-triphosphoryl-3',4'-trihydroxy-2'-oxopentyl)-amino-4-oxopyrimidine => 7,8-Dihydroneopterin 3'-triphosphate. Reaction R04639 (folE), as in step 4 of module M00988.
Step 5: 7,8-Dihydroneopterin 3'-triphosphate => Dihydroneopterin phosphate. Reaction R04638. No gene is listed for this step.
Step 6: Dihydroneopterin phosphate => 7,8-Dihydroneopterin. Reaction R04621. No gene is listed for this step.
Step 7: 7,8-Dihydroneopterin => 6-(Hydroxymethyl)-7,8-dihydropterin. 7,8-Dihydroneopterin <=> Glycolaldehyde + 6-(Hydroxymethyl)-7,8-dihydropterin (R03504, EC 4.1.2.25). Catalysed by dihydroneopterin aldolase / 2-amino-4-hydroxy-6-hydroxymethyldihydropteridine diphosphokinase: folK (LK421_11475).
Step 8: 6-(Hydroxymethyl)-7,8-dihydropterin => 6-Hydroxymethyl-7,8-dihydropterin diphosphate. ATP + 6-(Hydroxymethyl)-7,8-dihydropterin <=> AMP + 6-Hydroxymethyl-7,8-dihydropterin diphosphate (R03503, EC 2.7.6.3). Catalysed by dihydroneopterin aldolase / 2-amino-4-hydroxy-6-hydroxymethyldihydropteridine diphosphokinase: folK.
Step 9: From the product of step 7: 6-(Hydroxymethyl)-7,8-dihydropterin => Dihydropteroate. 6-(Hydroxymethyl)-7,8-dihydropterin + 4-Aminobenzoate <=> Dihydropteroate + H2O (R03066, EC 2.5.1.15). Catalysed by dihydropteroate synthase: folP (LK421_11470).
Step 10: From the product of step 8: 6-Hydroxymethyl-7,8-dihydropterin diphosphate => Dihydropteroate. 6-Hydroxymethyl-7,8-dihydropterin diphosphate + 4-Aminobenzoate <=> Diphosphate + Dihydropteroate (R03067, EC 2.5.1.15). Catalysed by dihydropteroate synthase: folP.
Step 11: Dihydropteroate => Dihydrofolate. ATP + Dihydropteroate + L-Glutamate <=> ADP + Orthophosphate + Dihydrofolate (R02237, EC 6.3.2.12, 6.3.2.17). Catalysed by dihydrofolate synthase / folylpolyglutamate synthase: LK421_02230, LK421_11460.
Step 12: Dihydrofolate <=> Tetrahydrofolate. Tetrahydrofolate + NAD+ <=> Dihydrofolate + NADH + H+ (R00936, EC 1.5.1.3). Catalysed by dihydrofolate reductase: LK421_13425. Alternatively: Tetrahydrofolate + NADP+ <=> Dihydrofolate + NADPH + H+ (R00939, EC 1.5.1.3). Catalysed by dihydrofolate reductase: LK421_13425.

Further reactions:
- GTP => 2,5-Diamino-6-(5-phospho-D-ribosylamino)pyrimidin-4(3H)-one. GTP + 4 H2O <=> Formate + 2,5-Diamino-6-(5-phospho-D-ribosylamino)pyrimidin-4(3H)-one + 2 Orthophosphate (R00425, EC 3.5.4.25). Catalysed by 3,4-dihydroxy 2-butanone 4-phosphate synthase / GTP cyclohydrolase II: LK421_11345.
- 7,8-Dihydroneopterin 3'-triphosphate => 6-Pyruvoyltetrahydropterin. 7,8-Dihydroneopterin 3'-triphosphate <=> 6-Pyruvoyltetrahydropterin + Triphosphate (R04286, EC 4.2.3.12). Catalysed by 6-pyruvoyltetrahydropterin/6-carboxytetrahydropterin synthase: queD, LK421_13225.
- Dihydrofolate <=> Folate. Dihydrofolate + NAD+ <=> Folate + NADH + H+ (R02235, EC 1.5.1.3). Catalysed by dihydrofolate reductase: LK421_13425.
- Folate => Tetrahydrofolate. Tetrahydrofolate + 2 NAD+ <=> Folate + 2 NADH + 2 H+ (R00937, EC 1.5.1.3). Catalysed by dihydrofolate reductase: LK421_13425.
- Tetrahydrofolate <=> THF-L-glutamate. ATP + Tetrahydrofolate + L-Glutamate <=> ADP + Orthophosphate + THF-L-glutamate (R00942, EC 6.3.2.17). Catalysed by dihydrofolate synthase / folylpolyglutamate synthase: LK421_02230, LK421_11460.
- Folate => Tetrahydrofolate. Tetrahydrofolate + 2 NADP+ <=> Folate + 2 NADPH + 2 H+ (R00940, EC 1.5.1.3). Catalysed by dihydrofolate reductase: LK421_13425.
- Dihydrofolate <=> Folate. Dihydrofolate + NADP+ <=> Folate + NADPH + H+ (R02236, EC 1.5.1.3). Catalysed by dihydrofolate reductase: LK421_13425.
- 7,8-Dihydrobiopterin => Tetrahydrobiopterin. Tetrahydrobiopterin + NADP+ <=> 7,8-Dihydrobiopterin + NADPH + H+ (R11765, EC 1.5.1.3). Catalysed by dihydrofolate reductase: LK421_13425.
- Chorismate => 4-Amino-4-deoxychorismate. Chorismate + L-Glutamine <=> 4-Amino-4-deoxychorismate + L-Glutamate (R01716, EC 2.6.1.85). Catalysed by para-aminobenzoate synthetase component II: LK421_09925; para-aminobenzoate synthetase component I: pabB (LK421_09930).
- 4-Amino-4-deoxychorismate => 4-Aminobenzoate. 4-Amino-4-deoxychorismate <=> 4-Aminobenzoate + Pyruvate (R05553, EC 4.1.3.38). Catalysed by 4-amino-4-deoxychorismate lyase: LK421_09935.
- THF-polyglutamate <=> THF-polyglutamate. ATP + THF-polyglutamate(n) + L-Glutamate <=> ADP + Orthophosphate + THF-polyglutamate(n+1) (R04241, EC 6.3.2.17). Catalysed by dihydrofolate synthase / folylpolyglutamate synthase: LK421_02230, LK421_11460.

Modules complete in this genome:
- PreQ1 biosynthesis, GTP => 7-Aminomethyl-7-deazaguanine (M00988)
